Organism: Raphidocelis subcapitata. Proteins placed by automatic annotation (unreviewed entries).

Sub-pathway: selenocysteinyl-tRNA(Sec) from L-seryl-tRNA(Sec) (archaeal/eukaryal route)
Step 2 of 2: O-phospho-L-seryl-tRNA(Sec):L-selenocysteinyl-tRNA synthase (EC 2.9.1.2). Genes: Rsub_02721 (A0A2V0NYX5)
  O-phospho-L-seryl-tRNA(Sec) + selenophosphate + H2O = L-selenocysteinyl-tRNA(Sec) + 2 phosphate [RHEA:25041]

Pathway: selenocysteinyl-tRNA(Sec) biosynthesis (aminoacyl-trna biosynthesis) in Raphidocelis subcapitata.
